A KEGG organism pathway
Organism: Moraxella veridica (Prokaryotes > Bacteria > other Gammaproteobacteria > Moraxella)
Projected from a reference pathway through KEGG orthologs, so not all of it need apply to this organism.
Only part of this genome's gene assignments is listed here.

Reaction sequence 1 (genes listed for only part of it):
Step 1: L-Glutamate => L-Glutamyl 5-phosphate. ATP + L-Glutamate <=> ADP + L-Glutamyl 5-phosphate (R00239, EC 2.7.2.11). Catalysed by glutamate 5-kinase: proB (ACE1C5_06015).
Step 2: L-Glutamyl 5-phosphate => L-Glutamate 5-semialdehyde. Reaction R03313.
Step 3: L-Glutamate 5-semialdehyde <=> (S)-1-Pyrroline-5-carboxylate. L-Glutamate 5-semialdehyde <=> (S)-1-Pyrroline-5-carboxylate + H2O (R03314). Non-enzymatic.
Step 4: (S)-1-Pyrroline-5-carboxylate <=> L-Proline. L-Proline + NADP+ <=> (S)-1-Pyrroline-5-carboxylate + NADPH + H+ (R01251, EC 1.5.1.2). Catalysed by pyrroline-5-carboxylate reductase: proC (ACE1C5_08445).

Reaction sequence 2:
Step 1: L-Proline => (S)-1-Pyrroline-5-carboxylate. L-Proline + Quinone <=> (S)-1-Pyrroline-5-carboxylate + Hydroquinone (R01253, EC 1.5.5.2). Catalysed by RHH-type transcriptional regulator, proline utilization regulon repressor / proline dehydrogenase / delta 1-pyrroline-5-carboxylate dehydrogenase: putA (ACE1C5_04550).
Step 2: (S)-1-Pyrroline-5-carboxylate <=> L-Glutamate 5-semialdehyde. L-Glutamate 5-semialdehyde <=> (S)-1-Pyrroline-5-carboxylate + H2O (R03314). Non-enzymatic.
Step 3: L-Glutamate 5-semialdehyde => L-Glutamate. L-Glutamate 5-semialdehyde + NADP+ + H2O <=> L-Glutamate + NADPH + H+ (R13148, EC 1.2.1.88). Catalysed by RHH-type transcriptional regulator, proline utilization regulon repressor / proline dehydrogenase / delta 1-pyrroline-5-carboxylate dehydrogenase: putA.

Reaction sequence 3:
Step 1: L-Ornithine <=> L-Glutamate 5-semialdehyde. L-Ornithine + 2-Oxoglutarate <=> L-Glutamate 5-semialdehyde + L-Glutamate (R00667, EC 2.6.1.13). Catalysed by ornithine--oxo-acid transaminase: ACE1C5_05400.
Step 2: L-Glutamate 5-semialdehyde <=> (S)-1-Pyrroline-5-carboxylate. L-Glutamate 5-semialdehyde <=> (S)-1-Pyrroline-5-carboxylate + H2O (R03314). Non-enzymatic.
Step 3: (S)-1-Pyrroline-5-carboxylate <=> L-Proline. L-Proline + NAD+ <=> (S)-1-Pyrroline-5-carboxylate + NADH + H+ (R01248, EC 1.5.1.2). Catalysed by pyrroline-5-carboxylate reductase: proC. Alternatively: Reaction R01251 (proC), as in step 4 of reaction sequence 1.
Step 4: L-Proline => (S)-1-Pyrroline-5-carboxylate. Reaction R01253 (putA), as in step 1 of reaction sequence 2.

Further reactions:
- Carboxyspermidine => Spermidine. Carboxyspermidine <=> Spermidine + CO2 (R09081, EC 4.1.1.96). Catalysed by carboxynorspermidine decarboxylase: ACE1C5_04495.
- L-Glutamate 5-semialdehyde => L-Glutamate. L-Glutamate 5-semialdehyde + NAD+ + H2O <=> L-Glutamate + NADH + H+ (R00245, EC 1.2.1.88). Catalysed by RHH-type transcriptional regulator, proline utilization regulon repressor / proline dehydrogenase / delta 1-pyrroline-5-carboxylate dehydrogenase: putA.
- (S)-1-Pyrroline-5-carboxylate => L-Glutamate. (S)-1-Pyrroline-5-carboxylate + NAD+ + 2 H2O <=> L-Glutamate + NADH + H+ (R00707, EC 1.2.1.88). Catalysed by RHH-type transcriptional regulator, proline utilization regulon repressor / proline dehydrogenase / delta 1-pyrroline-5-carboxylate dehydrogenase: putA.
- L-1-Pyrroline-3-hydroxy-5-carboxylate => Hydroxyproline. Hydroxyproline + NAD+ <=> L-1-Pyrroline-3-hydroxy-5-carboxylate + NADH + H+ (R03291, EC 1.5.1.2). Catalysed by pyrroline-5-carboxylate reductase: proC.
- L-1-Pyrroline-3-hydroxy-5-carboxylate => Hydroxyproline. Hydroxyproline + NADP+ <=> L-1-Pyrroline-3-hydroxy-5-carboxylate + NADPH + H+ (R03293, EC 1.5.1.2). Catalysed by pyrroline-5-carboxylate reductase: proC.
- L-4-Hydroxyglutamate semialdehyde => L-erythro-4-Hydroxyglutamate. L-erythro-4-Hydroxyglutamate + NADH + H+ <=> L-4-Hydroxyglutamate semialdehyde + NAD+ + H2O (R05051, EC 1.2.1.88). Catalysed by RHH-type transcriptional regulator, proline utilization regulon repressor / proline dehydrogenase / delta 1-pyrroline-5-carboxylate dehydrogenase: putA.
- L-1-Pyrroline-3-hydroxy-5-carboxylate => L-erythro-4-Hydroxyglutamate. L-1-Pyrroline-3-hydroxy-5-carboxylate + NAD+ + 2 H2O <=> L-erythro-4-Hydroxyglutamate + NADH + H+ (R04444, EC 1.2.1.88). Catalysed by RHH-type transcriptional regulator, proline utilization regulon repressor / proline dehydrogenase / delta 1-pyrroline-5-carboxylate dehydrogenase: putA.
- L-1-Pyrroline-3-hydroxy-5-carboxylate => L-erythro-4-Hydroxyglutamate. L-1-Pyrroline-3-hydroxy-5-carboxylate + NADP+ + 2 H2O <=> L-erythro-4-Hydroxyglutamate + NADPH + H+ (R04445, EC 1.2.1.88). Catalysed by RHH-type transcriptional regulator, proline utilization regulon repressor / proline dehydrogenase / delta 1-pyrroline-5-carboxylate dehydrogenase: putA.
- Carboxynorspermidine => Norspermidine. Carboxynorspermidine <=> Norspermidine + CO2 (R09082, EC 4.1.1.96). Catalysed by carboxynorspermidine decarboxylase: ACE1C5_04495.

The pathway described above: Arginine and proline metabolism - Moraxella veridica
KEGG pathway mvf00330
Class: Metabolism > Amino acid metabolism

Modules complete in this genome:
- Proline biosynthesis, glutamate => proline (M00015)
- Proline degradation, proline => glutamate (M00970)
